Glycolysis / Gluconeogenesis in Saccharibacillus brassicae
Subsystem of 2583377.4 (emmamglass/ProbioticsAndWomensHealth), a genome-scale metabolic model of Saccharibacillus brassicae. It holds 29 reactions and 68 genes.
The model file names no subsystems; reactions are grouped by the subsystem or pathway that their identifiers have in BiGG, VMH, KEGG or MetaCyc, so a group may be only a fragment of its pathway.
Identifiers like rpc:RPC_2974 are KEGG genes, often of other species, which seem to stand in for this genome's matching genes.

reaction | equation | compartment | EC | gene rule | PMID
ALCOHOL-DEHYDROG-RXN | Ethanol + NAD <=> Acetaldehyde + NADH + H+ | cytosol | 1.1.1.1, 1.1.1.71 | rpc:RPC_2974 or thl:TEH_10190 or hya:HY04AAS1_1631 or saca:FFV09_22030 or efa:EF0111 or bmyo:BG05_2495 or saca:FFV09_01340 | -
Aldehyde Dehydrogenase, Putative (Aldh) | H2O + NAD + Acetaldehyde <=> NADH + Acetate + 2 H+ | cytosol | 1.2.1.3, 1.2.1.5 | saca:FFV09_21510 or saca:FFV09_16685 or saca:FFV09_04990 | -
Acetyl-Coa Synthetase | ATP + CoA + Acetate => PPi + AMP + Acetyl-CoA + H+ | cytosol | 6.2.1.1 | saca:FFV09_21025 or saca:FFV09_23560 | -
DIHYDLIPACETRANS-RXN | Dihydrolipoamide + Acetyl-CoA <=> CoA + S-Acetyldihydrolipoamide | cytosol | 2.3.1.12 | saca:FFV09_22575 | -
2-(alpha-Hydroxyethyl)thiamine diphosphate:lipoamide | Lipoamide + 2-Hydroxyethyl-ThPP <=> TPP + S-Acetyldihydrolipoamide | cytosol | 1.2.4.1 | saca:FFV09_22580 or saca:FFV09_22585 | -
pyruvate dehydrogenase E1 component alpha subunit | Pyruvate + TPP + H+ => 2-Hydroxyethyl-ThPP + CO2 | cytosol | 1.2.4.1, 2.2.1.6, 4.1.1.1 | saca:FFV09_22580 or saca:FFV09_22585 or saca:FFV09_17455 or saca:FFV09_17460 | -
Aldose 1-epimerase | D-Glucose <=> beta-D-Glucose | cytosol | 5.1.3.3 | synp:Syn7502_02178 or saca:FFV09_20220 | -
Glucokinase | ATP + beta-D-Glucose <=> ADP + H+ + beta-D-Glucose 6-phosphate | cytosol | 2.7.1.1, 2.7.1.2 | bum:AXG89_10380 or saca:FFV09_06115 or adg:Adeg_1821 or saca:FFV09_11330 or aft:BBF96_01805 or saca:FFV09_21010 or vma:VAB18032_07255 or myl:C3E77_01360 or atm:ANT_08960 or jas:FJQ89_01375 or rdp:RD2015_3675 | -
Salicin 6-phosphate glucohydrolase | Salicin-6P + H2O <=> Saligenin + beta-D-Glucose 6-phosphate | cytosol | 3.2.1.86 | saca:FFV09_06650 or saca:FFV09_16815 or saca:FFV09_18170 or saca:FFV09_16755 or saca:FFV09_16310 or saca:FFV09_06505 or saca:FFV09_13355 | -
Arbutin 6-phosphate glucohydrolase | Arbutin-6P + H2O <=> Quinol + beta-D-Glucose 6-phosphate | cytosol | 3.2.1.86 | saca:FFV09_06650 or saca:FFV09_16815 or saca:FFV09_18170 or saca:FFV09_16755 or saca:FFV09_16310 or saca:FFV09_06505 or saca:FFV09_13355 | -
Glucose-6-Phosphate Isomerase | D-glucose-6-phosphate <=> beta-D-Glucose 6-phosphate | cytosol | 5.1.3.15, 5.3.1.9 | saca:FFV09_17180 | -
Glucose-6-Phosphate Isomerase | beta-D-Glucose 6-phosphate <=> D-fructose-6-phosphate | cytosol | 5.3.1.9 | saca:FFV09_17180 | -
2-Phospho-D-glycerate 2,3-phosphomutase | 3-Phosphoglycerate <=> 2-Phospho-D-glycerate | cytosol | 5.4.2.1, 5.4.2.11, 5.4.2.12 | saca:FFV09_18875 or saca:FFV09_00650 or saca:FFV09_16125 or saca:FFV09_11425 or pir:VN12_22025 or cpas:Clopa_0482 or pms:KNP414_00353 | -
14-3-2-protein | 2-Phospho-D-glycerate <=> Phosphoenolpyruvate + H2O | cytosol | 4.2.1.11 | saca:FFV09_11430 | -
ATP:pyruvate 2-O-phosphotransferase | ADP + Phosphoenolpyruvate + H+ <=> ATP + Pyruvate | cytosol | 2.7.1.40 | saca:FFV09_17985 or saca:FFV09_12140 | -
(S)-Lactate:NAD+ oxidoreductase | L-Lactate + NAD <=> NADH + Pyruvate + H+ | cytosol | 1.1.1.27 | saca:FFV09_13330 or saca:FFV09_22120 | -
Phosphoglucomutase | Glucose-1-phosphate <=> D-glucose-6-phosphate | cytosol | 5.4.2.2, 5.4.2.5 | saca:FFV09_08425 or salx:SALLE_v1c03860 | -
Ethanol:Cytochrome C Oxidoreductase | Pyrroloquinoline-quinone + Ethanol => Acetaldehyde + PQQH2 | cytosol | 1.1.2.8 | plut:EI981_12625 | -
3-PGK | ATP + 3-Phosphoglycerate <=> ADP + 1,3-Bisphospho-D-glycerate | cytosol | 2.7.2.3 | dsd:GD606_04755 or saca:FFV09_11415 | -
3-phosphoglyceraldehyde dehydrogenase | NAD + Phosphate + Glyceraldehyde3-phosphate <=> 1,3-Bisphospho-D-glycerate + NADH + H+ | cytosol | 1.2.1.12, 1.2.1.59 | xyk:GT347_12830 or saca:FFV09_11410 | -
Enzyme N6-(Dihydrolipoyl)Lysine:Nad+ Oxidoreductase; Dihydrolipoyl Dehydrogenase | Dihydrolipoamide-E + NAD <=> NADH + H+ + Enzyme N6-(lipoyl)lysine | cytosol | 1.8.1.4 | saca:FFV09_22570 or saca:FFV09_01080 | -
Alpha-D-Glucose-1-Phosphate Phosphohydrolase | H2O + Glucose-1-phosphate => Phosphate + ALPHA-D-GLUCOSE | cytosol | 3.1.3.10 | saca:FFV09_19065 | -
Protein-N(pai)-phosphohistidine:sugar N(pai)-phosphotransferase | Protein N-pros-phosphohistidine + ALPHA-D-GLUCOSE <=> Protein histidine + 6-O-phosphonato-alpha-D-glucopyranose | cytosol | 2.7.1.69 | saca:FFV09_03520 or saca:FFV09_02100 | -
ATP:alpha-D-glucose 6-phosphotransferase | ATP + ALPHA-D-GLUCOSE <=> ADP + H+ + 6-O-phosphonato-alpha-D-glucopyranose | cytosol | 2.7.1.1, 2.7.1.2 | bum:AXG89_10380 or saca:FFV09_06115 or adg:Adeg_1821 or saca:FFV09_11330 or aft:BBF96_01805 or saca:FFV09_21010 or vma:VAB18032_07255 or myl:C3E77_01360 or atm:ANT_08960 or jas:FJQ89_01375 or rdp:RD2015_3675 | -
RXN-6182 | 6-O-phosphonato-alpha-D-glucopyranose <=> 6-O-phosphonato-beta-D-fructofuranose | cytosol | 5.3.1.9 | saca:FFV09_17180 | -
D-fructose 1,6-diphosphatase | 1,6-di-O-phosphonato-beta-D-fructofuranose + H2O <=> Phosphate + 6-O-phosphonato-beta-D-fructofuranose | cytosol | 3.1.3.11 | saca:FFV09_14555 | -
6-phosphofructokinase | ATP + 6-O-phosphonato-beta-D-fructofuranose <=> ADP + H+ + 1,6-di-O-phosphonato-beta-D-fructofuranose | cytosol | 2.7.1.11 | saca:FFV09_18575 | -
1,6-Diphosphofructose aldolase | 1,6-di-O-phosphonato-beta-D-fructofuranose <=> Glycerone-phosphate + Glyceraldehyde3-phosphate | cytosol | 4.1.2.13 | saca:FFV09_14745 or saca:FFV09_11125 | -
Triosephosphate Isomerase | Glyceraldehyde3-phosphate <=> Glycerone-phosphate | cytosol | 5.3.1.1 | saca:FFV09_11420 or salr:FQU85_08820 | -

Genes: saca:FFV09_03520, saca:FFV09_02100, rpc:RPC_2974, thl:TEH_10190, hya:HY04AAS1_1631, saca:FFV09_22030, efa:EF0111, bmyo:BG05_2495, saca:FFV09_01340, saca:FFV09_14555, bum:AXG89_10380, saca:FFV09_06115, adg:Adeg_1821, saca:FFV09_11330, aft:BBF96_01805, saca:FFV09_21010, vma:VAB18032_07255, myl:C3E77_01360, atm:ANT_08960, jas:FJQ89_01375, rdp:RD2015_3675, synp:Syn7502_02178, saca:FFV09_20220, saca:FFV09_11430, saca:FFV09_06650, saca:FFV09_16815, saca:FFV09_18170, saca:FFV09_16755, saca:FFV09_16310, saca:FFV09_06505, saca:FFV09_13355, saca:FFV09_18875, saca:FFV09_00650, saca:FFV09_16125, saca:FFV09_11425, pir:VN12_22025, cpas:Clopa_0482, pms:KNP414_00353, saca:FFV09_22580, saca:FFV09_22585, saca:FFV09_17455, saca:FFV09_17460, saca:FFV09_22575, saca:FFV09_21510, saca:FFV09_16685, saca:FFV09_04990, xyk:GT347_12830, saca:FFV09_11410, saca:FFV09_08425, salx:SALLE_v1c03860, saca:FFV09_18575, plut:EI981_12625, saca:FFV09_13330, saca:FFV09_22120, saca:FFV09_17180, dsd:GD606_04755, saca:FFV09_11415, saca:FFV09_22570, saca:FFV09_01080, saca:FFV09_11420, salr:FQU85_08820, saca:FFV09_21025, saca:FFV09_23560, saca:FFV09_19065, saca:FFV09_17985, saca:FFV09_12140, saca:FFV09_14745, saca:FFV09_11125